Lipoic acid metabolism - Microbulbifer aggregans
KEGG pathway micc00785
Organism: Microbulbifer aggregans (Prokaryotes > Bacteria > other Gammaproteobacteria > Microbulbifer)
The steps and any description are KEGG's general ones. This genome's genes are matched to them by orthology.
Class: Metabolism > Metabolism of cofactors and vitamins

Pyruvate oxidation, pyruvate => acetyl-CoA (module M00307, complete in this genome)
Step 1: Pyruvate + Thiamin diphosphate => 2-(alpha-Hydroxyethyl)thiamine diphosphate. Pyruvate + Thiamin diphosphate <=> 2-(alpha-Hydroxyethyl)thiamine diphosphate + CO2 (R00014, EC 1.2.4.1). Catalysed by pyruvate dehydrogenase E1 component subunit alpha: acoA (AUP74_02552); pyruvate dehydrogenase E1 component subunit beta: bfmBAB_2 (AUP74_02553); pyruvate dehydrogenase E1 component: aceE_1 (AUP74_00168), aceE_2 (AUP74_02845).
Step 2: 2-(alpha-Hydroxyethyl)thiamine diphosphate + Enzyme N6-(lipoyl)lysine <=> [Dihydrolipoyllysine-residue acetyltransferase] S-acetyldihydrolipoyllysine + Thiamin diphosphate (R03270, EC 1.2.4.1). Catalysed by pyruvate dehydrogenase E1 component subunit alpha: acoA; pyruvate dehydrogenase E1 component subunit beta: bfmBAB_2; pyruvate dehydrogenase E1 component: aceE_1, aceE_2.
Step 3: [Dihydrolipoyllysine-residue acetyltransferase] S-acetyldihydrolipoyllysine => Acetyl-CoA + Enzyme N6-(dihydrolipoyl)lysine. Acetyl-CoA + Enzyme N6-(dihydrolipoyl)lysine <=> CoA + [Dihydrolipoyllysine-residue acetyltransferase] S-acetyldihydrolipoyllysine (R02569, EC 2.3.1.12). Catalysed by pyruvate dehydrogenase E2 component (dihydrolipoyllysine-residue acetyltransferase): pdhC_1 (AUP74_00232), aceF (AUP74_00167), pdhC_3 (AUP74_02554).
Alternative to steps 1-3: Pyruvate => Acetyl-CoA. Pyruvate + CoA + NAD+ <=> Acetyl-CoA + CO2 + NADH + H+ (R00209, EC 1.2.1.104). Catalysed by pyruvate dehydrogenase E1 component subunit alpha: acoA; pyruvate dehydrogenase E1 component subunit beta: bfmBAB_2; pyruvate dehydrogenase E1 component: aceE_1, aceE_2; dihydrolipoyl dehydrogenase: lpdG (AUP74_03332); pyruvate dehydrogenase E2 component (dihydrolipoyllysine-residue acetyltransferase): pdhC_1, aceF, pdhC_3.
Step 4: Enzyme N6-(dihydrolipoyl)lysine <=> Enzyme N6-(lipoyl)lysine. Enzyme N6-(dihydrolipoyl)lysine + NAD+ <=> Enzyme N6-(lipoyl)lysine + NADH + H+ (R07618, EC 1.8.1.4). Catalysed by dihydrolipoyl dehydrogenase: lpdG.

Lipoic acid biosynthesis, plants and bacteria, octanoyl-ACP => dihydrolipoyl-E2/H (module M00881, complete in this genome)
Step 1: Octanoyl-[acp] => [Lipoyl-carrier protein E2]-N6-octanoyl-L-lysine. Octanoyl-[acp] + Lipoyl-carrier protein E2 <=> [Lipoyl-carrier protein E2]-N6-octanoyl-L-lysine + Acyl-carrier protein (R12427, EC 2.3.1.181). Catalysed by lipoyl(octanoyl) transferase: lipB (AUP74_01711).
Step 2: [Lipoyl-carrier protein E2]-N6-octanoyl-L-lysine => Enzyme N6-(dihydrolipoyl)lysine. [Lipoyl-carrier protein E2]-N6-octanoyl-L-lysine + [Fe-S] cluster scaffold protein carrying a [4Fe-4S]2+ cluster + 2 S-Adenosyl-L-methionine + 2 Reduced [2Fe-2S] ferredoxin + 8 H+ <=> Enzyme N6-(dihydrolipoyl)lysine + [Fe-S] cluster scaffold protein + 2 Hydrogen sulfide + 4 Fe2+ + 2 L-Methionine + 2 5'-Deoxyadenosine + 2 Oxidized [2Fe-2S] ferredoxin (R12423, EC 2.8.1.8). Catalysed by lipoyl synthase: lipA (AUP74_01712).
Step 3: From the substrate of step 1: Octanoyl-[acp] => [Glycine cleavage system H]-N6-octanoyl-L-lysine. Octanoyl-[acp] + Glycine cleavage system H <=> [Glycine cleavage system H]-N6-octanoyl-L-lysine + Acyl-carrier protein (R12428, EC 2.3.1.181). Catalysed by lipoyl(octanoyl) transferase: lipB.
Step 4: [Glycine cleavage system H]-N6-octanoyl-L-lysine => Dihydrolipoylprotein. [Glycine cleavage system H]-N6-octanoyl-L-lysine + [Fe-S] cluster scaffold protein carrying a [4Fe-4S]2+ cluster + 2 S-Adenosyl-L-methionine + 2 Reduced [2Fe-2S] ferredoxin + 8 H+ <=> Dihydrolipoylprotein + [Fe-S] cluster scaffold protein + 2 Hydrogen sulfide + 4 Fe2+ + 2 L-Methionine + 2 5'-Deoxyadenosine + 2 Oxidized [2Fe-2S] ferredoxin (R12424, EC 2.8.1.8). Catalysed by lipoyl synthase: lipA.

Glycine cleavage system (module M00621, complete in this genome)
Step 1: Glycine + Lipoylprotein <=> [Protein]-S8-aminomethyldihydrolipoyllysine + CO2 (R03425, EC 1.4.4.2). Catalysed by glycine cleavage system P protein (glycine dehydrogenase): gcvP (AUP74_01816).
Step 2: [Protein]-S8-aminomethyldihydrolipoyllysine + Tetrahydrofolate <=> Dihydrolipoylprotein + 5,10-Methylenetetrahydrofolate + Ammonia (R04125, EC 2.1.2.10). Catalysed by glycine cleavage system T protein (aminomethyltransferase): gcvT (AUP74_00484).
Step 3: Dihydrolipoylprotein <=> Lipoylprotein. Dihydrolipoylprotein + NAD+ <=> Lipoylprotein + NADH + H+ (R03815, EC 1.8.1.4). Catalysed by dihydrolipoyl dehydrogenase: lpdG.
Step 4: From the substrate of step 2: Glycine + Tetrahydrofolate => Ammonia + 5,10-Methylenetetrahydrofolate. Glycine + Tetrahydrofolate + NAD+ <=> 5,10-Methylenetetrahydrofolate + Ammonia + CO2 + NADH + H+ (R01221, EC 1.4.1.27). Catalysed by glycine cleavage system P protein (glycine dehydrogenase): gcvP; dihydrolipoyl dehydrogenase: lpdG; glycine cleavage system T protein (aminomethyltransferase): gcvT; glycine cleavage system H protein: gcvH (AUP74_00483).

Further reactions
Links Enzyme N6-(dihydrolipoyl)lysine + 2-Methylpropanoyl-CoA and [Dihydrolipoyllysine-residue (2-methylpropanoyl)transferase] S-(2-methylpropanoyl)dihydrolipoyllysine. 2-Methylpropanoyl-CoA + Enzyme N6-(dihydrolipoyl)lysine <=> CoA + [Dihydrolipoyllysine-residue (2-methylpropanoyl)transferase] S-(2-methylpropanoyl)dihydrolipoyllysine (R02662, EC 2.3.1.168). Catalysed by 2-oxoisovalerate dehydrogenase E2 component (dihydrolipoyl transacylase): pdhC_2 (AUP74_00878).
Links Enzyme N6-(dihydrolipoyl)lysine + (S)-2-Methylbutanoyl-CoA and [Dihydrolipoyllysine-residue (2-methylpropanoyl)transferase] S-(2-methylbutanoyl)dihydrolipoyllysine. (S)-2-Methylbutanoyl-CoA + Enzyme N6-(dihydrolipoyl)lysine <=> CoA + [Dihydrolipoyllysine-residue (2-methylpropanoyl)transferase] S-(2-methylbutanoyl)dihydrolipoyllysine (R03174, EC 2.3.1.168). Catalysed by 2-oxoisovalerate dehydrogenase E2 component (dihydrolipoyl transacylase): pdhC_2.
Links Enzyme N6-(dihydrolipoyl)lysine + 3-Methylbutanoyl-CoA and [Dihydrolipoyllysine-residue (2-methylpropanoyl)transferase] S-(3-methylbutanoyl)dihydrolipoyllysine. 3-Methylbutanoyl-CoA + Enzyme N6-(dihydrolipoyl)lysine <=> CoA + [Dihydrolipoyllysine-residue (2-methylpropanoyl)transferase] S-(3-methylbutanoyl)dihydrolipoyllysine (R04097, EC 2.3.1.168). Catalysed by 2-oxoisovalerate dehydrogenase E2 component (dihydrolipoyl transacylase): pdhC_2.
2-Oxoglutarate + Thiamin diphosphate => 3-Carboxy-1-hydroxypropyl-ThPP. 2-Oxoglutarate + Thiamin diphosphate <=> 3-Carboxy-1-hydroxypropyl-ThPP + CO2 (R00621, EC 1.2.4.2). Catalysed by 2-oxoglutarate dehydrogenase E1 component: sucA (AUP74_03334).
3-Carboxy-1-hydroxypropyl-ThPP + Enzyme N6-(lipoyl)lysine <=> [Dihydrolipoyllysine-residue succinyltransferase] S-succinyldihydrolipoyllysine + Thiamin diphosphate (R03316, EC 1.2.4.2). Catalysed by 2-oxoglutarate dehydrogenase E1 component: sucA.
Links Thiamin diphosphate + 3-Methyl-2-oxobutanoic acid and 2-Methyl-1-hydroxypropyl-ThPP. 3-Methyl-2-oxobutanoic acid + Thiamin diphosphate <=> 2-Methyl-1-hydroxypropyl-ThPP + CO2 (R07599, EC 1.2.4.4). Catalysed by 2-oxoisovalerate dehydrogenase E1 component subunit alpha: pdhA (AUP74_00880); 2-oxoisovalerate dehydrogenase E1 component subunit beta: pdhB (AUP74_00879); 2-oxoisovalerate dehydrogenase E1 component: bfmBAB_1 (AUP74_00234).
Links 2-Methyl-1-hydroxypropyl-ThPP + Enzyme N6-(lipoyl)lysine and Thiamin diphosphate + [Dihydrolipoyllysine-residue (2-methylpropanoyl)transferase] S-(2-methylpropanoyl)dihydrolipoyllysine. 2-Methyl-1-hydroxypropyl-ThPP + Enzyme N6-(lipoyl)lysine <=> [Dihydrolipoyllysine-residue (2-methylpropanoyl)transferase] S-(2-methylpropanoyl)dihydrolipoyllysine + Thiamin diphosphate (R07600, EC 1.2.4.4). Catalysed by 2-oxoisovalerate dehydrogenase E1 component subunit alpha: pdhA; 2-oxoisovalerate dehydrogenase E1 component subunit beta: pdhB; 2-oxoisovalerate dehydrogenase E1 component: bfmBAB_1.
Links Thiamin diphosphate + 4-Methyl-2-oxopentanoate and 3-Methyl-1-hydroxybutyl-ThPP. 4-Methyl-2-oxopentanoate + Thiamin diphosphate <=> 3-Methyl-1-hydroxybutyl-ThPP + CO2 (R07601, EC 1.2.4.4). Catalysed by 2-oxoisovalerate dehydrogenase E1 component subunit alpha: pdhA; 2-oxoisovalerate dehydrogenase E1 component subunit beta: pdhB; 2-oxoisovalerate dehydrogenase E1 component: bfmBAB_1.
Links 3-Methyl-1-hydroxybutyl-ThPP + Enzyme N6-(lipoyl)lysine and Thiamin diphosphate + [Dihydrolipoyllysine-residue (2-methylpropanoyl)transferase] S-(3-methylbutanoyl)dihydrolipoyllysine. 3-Methyl-1-hydroxybutyl-ThPP + Enzyme N6-(lipoyl)lysine <=> [Dihydrolipoyllysine-residue (2-methylpropanoyl)transferase] S-(3-methylbutanoyl)dihydrolipoyllysine + Thiamin diphosphate (R07602, EC 1.2.4.4). Catalysed by 2-oxoisovalerate dehydrogenase E1 component subunit alpha: pdhA; 2-oxoisovalerate dehydrogenase E1 component subunit beta: pdhB; 2-oxoisovalerate dehydrogenase E1 component: bfmBAB_1.
Links Thiamin diphosphate + (S)-3-Methyl-2-oxopentanoic acid and 2-Methyl-1-hydroxybutyl-ThPP. (S)-3-Methyl-2-oxopentanoic acid + Thiamin diphosphate <=> 2-Methyl-1-hydroxybutyl-ThPP + CO2 (R07603, EC 1.2.4.4). Catalysed by 2-oxoisovalerate dehydrogenase E1 component subunit alpha: pdhA; 2-oxoisovalerate dehydrogenase E1 component subunit beta: pdhB; 2-oxoisovalerate dehydrogenase E1 component: bfmBAB_1.
Links 2-Methyl-1-hydroxybutyl-ThPP + Enzyme N6-(lipoyl)lysine and Thiamin diphosphate + [Dihydrolipoyllysine-residue (2-methylpropanoyl)transferase] S-(2-methylbutanoyl)dihydrolipoyllysine. 2-Methyl-1-hydroxybutyl-ThPP + Enzyme N6-(lipoyl)lysine <=> [Dihydrolipoyllysine-residue (2-methylpropanoyl)transferase] S-(2-methylbutanoyl)dihydrolipoyllysine + Thiamin diphosphate (R07604, EC 1.2.4.4). Catalysed by 2-oxoisovalerate dehydrogenase E1 component subunit alpha: pdhA; 2-oxoisovalerate dehydrogenase E1 component subunit beta: pdhB; 2-oxoisovalerate dehydrogenase E1 component: bfmBAB_1.
[Dihydrolipoyllysine-residue succinyltransferase] S-glutaryldihydrolipoyllysine => Enzyme N6-(dihydrolipoyl)lysine + Glutaryl-CoA. Glutaryl-CoA + Enzyme N6-(dihydrolipoyl)lysine <=> CoA + [Dihydrolipoyllysine-residue succinyltransferase] S-glutaryldihydrolipoyllysine (R02571, EC 2.3.1.61). Catalysed by 2-oxoglutarate dehydrogenase E2 component (dihydrolipoamide succinyltransferase): sucB (AUP74_03333).
[Dihydrolipoyllysine-residue succinyltransferase] S-succinyldihydrolipoyllysine => Succinyl-CoA + Enzyme N6-(dihydrolipoyl)lysine. Succinyl-CoA + Enzyme N6-(dihydrolipoyl)lysine <=> CoA + [Dihydrolipoyllysine-residue succinyltransferase] S-succinyldihydrolipoyllysine (R02570, EC 2.3.1.61). Catalysed by 2-oxoglutarate dehydrogenase E2 component (dihydrolipoamide succinyltransferase): sucB.

Modules complete in this genome
Glycine cleavage system (M00621)
Pyruvate oxidation, pyruvate => acetyl-CoA (M00307)
Lipoic acid biosynthesis, plants and bacteria, octanoyl-ACP => dihydrolipoyl-E2/H (M00881)
